A KEGG organism pathway
Organism: Paenibacillus taichungensis (Prokaryotes > Bacteria > Bacilli > Paenibacillus)
Projected from a reference pathway through KEGG orthologs, so not all of it need apply to this organism.
Only part of this genome's gene assignments is listed here.

Interactions and regulation (reference wiring, genes placed by orthology):
* lpxA activates KDO2-lipid A.

Genes:
* lpxA (ACJYJG_05805): UDP-N-acetylglucosamine acyltransferase [K00677; EC 2.3.1.129]
* ACJYJG_02130: N-acetylmuramoyl-L-alanine amidase [K01448; EC 3.5.1.28]
* ACJYJG_10725: N-acetylmuramoyl-L-alanine amidase [K01448; EC 3.5.1.28]

The pathway described above: Cationic antimicrobial peptide (CAMP) resistance - Paenibacillus taichungensis
KEGG pathway ptac01503
Class: Human Diseases > Drug resistance: antimicrobial
